# Vesicle trafficking > ER export trafficking > Coat protein II (COPII) coatomer machinery > coat protein complex

Organism: Utricularia gibba
Source: MapMan bin assignment (PLAZA 5.0)

Vesicle trafficking > ER export trafficking > Coat protein II (COPII) coatomer machinery > coat protein complex > scaffolding component Sec13 (3):
- unitig_21.g20508
- unitig_699.g19315
- unitig_744.g24346

Vesicle trafficking > ER export trafficking > Coat protein II (COPII) coatomer machinery > coat protein complex > scaffolding component Sec31 (1):
- unitig_61.g26457

Vesicle trafficking > ER export trafficking > Coat protein II (COPII) coatomer machinery > coat protein complex > Sec23/24 cargo adaptor subcomplex (9):
- unitig_37.g12024
- unitig_22.g5273
- unitig_0.g2394
- unitig_22.g6697
- unitig_747.g22051
- unitig_22.g6790
- unitig_61.g26202
- unitig_52.g17674
- unitig_52.g17675

Identifier: 22.1.1.1
Parent bin: Vesicle trafficking > ER export trafficking > Coat protein II (COPII) coatomer machinery
Child terms with annotated genes: Vesicle trafficking > ER export trafficking > Coat protein II (COPII) coatomer machinery > coat protein complex > scaffolding component Sec13 (3); Vesicle trafficking > ER export trafficking > Coat protein II (COPII) coatomer machinery > coat protein complex > scaffolding component Sec31 (1); Vesicle trafficking > ER export trafficking > Coat protein II (COPII) coatomer machinery > coat protein complex > Sec23/24 cargo adaptor subcomplex (9)
